Organism: Oropetium thomaeum
Source: MapMan bin assignment (PLAZA 5.0)

Genes assigned to this bin (2):
- Ot_Chr9_g13895
- Ot_Chr9_g13907

MapMan bin: Lipid metabolism > lipid degradation > glycerol metabolism > glycerol-3-phosphatase
Identifier: 5.7.4.1
Parent bin: Lipid metabolism > lipid degradation > glycerol metabolism
